A KEGG organism pathway
Organism: Leuconostoc koreense (Prokaryotes > Bacteria > Bacilli > Leuconostoc)
Derived from the reference map by orthology, which does not show that the pathway is active here.
Only part of this genome's gene assignments is listed here.

[Interactions and regulation (reference wiring, genes placed by orthology)]
  Orthophosphate is linked to FGL74_07435 [phoR] (relation type not given).

[Genes]
  cydB (FGL74_07310): cytochrome bd ubiquinol oxidase subunit II [K00426; EC 7.1.1.7]
  FGL74_03210: hydrolase [K00689; EC 2.4.1.5]
  FGL74_03235: glucosyltransferase [K00689; EC 2.4.1.5]
  glnA (FGL74_08110): glutamine synthetase [K01915; EC 6.3.1.2]
  dnaA (FGL74_04630): chromosomal replication initiator protein [K02313]
  dltA (FGL74_03530): D-alanine--poly(phosphoribitol) ligase subunit 1 [K03367; EC 6.1.1.13]
  dltD (FGL74_03515): D-alanine transfer protein [K03740]
  FGL74_07435: histidine kinase [K07636; EC 2.7.13.3]
  walK (FGL74_04175): two-component system, OmpR family, sensor histidine kinase VicK [K07652; EC 2.7.13.3]
  dltC (FGL74_03520): D-alanine--poly(phosphoribitol) ligase subunit 2 [K14188; EC 6.1.1.13]
  mprF (FGL74_06410): phosphatidylglycerol lysyltransferase [K14205; EC 2.3.2.3]

This pathway is Two-component system - Leuconostoc koreense.
KEGG pathway lkn02020
Class: Environmental Information Processing > Signal transduction
